Arginine and proline metabolism in Paraburkholderia fungorum
Subsystem of Paraburkholderia_fungorum_MAG_05_testmultiplegenomes (TheMEMOLab/SalmonMicrobialGenomeAtlas_SMGA), a genome-scale metabolic model of Paraburkholderia fungorum. It holds 38 reactions and 54 genes.

1. 5-deoxyadenosine nuclosidase (5DOAN)
   5-Deoxyadenosine + H2O → 5-deoxyribose + Adenine  (cytosol)

2. Trans-aconitate methyltransferase (ACONMT), EC 2.1.1.144
   trans-Aconitate + S-Adenosyl-L-methionine → E-3-carboxy-2-pentenedioate 6-methyl ester + S-Adenosyl-L-homocysteine  (cytosol)
   Genes: Paraburkholderia_fungorum_MAG_05__testmultiplegenomes.RAST.CDS.8867

3. acetylornithine transaminase (ACOTA), EC 2.6.1.11
   N(2)-acetyl-L-ornithine + 2-Oxoglutarate ⇌ 2-acetamido-5-oxopentanoate + L-glutamate  (cytosol)
   Genes: Paraburkholderia_fungorum_MAG_05__testmultiplegenomes.RAST.CDS.4992

4. glutamate 5-kinase (GLU5K), EC 2.7.2.11
   ATP + L-glutamate → ADP + L-Glutamate 5-phosphate  (cytosol)
   Genes: Paraburkholderia_fungorum_MAG_05__testmultiplegenomes.RAST.CDS.3423

5. Glutamate-5-semialdehyde dehydrogenase, reversible (G5SDr)
   L-Glutamate 5-phosphate + H+ + NADPH ⇌ L-Glutamate 5-semialdehyde + NADP+ + phosphate  (cytosol)
   Genes: Paraburkholderia_fungorum_MAG_05__testmultiplegenomes.RAST.CDS.3152

6. ornithine transacetylase (ORNTAC), EC 2.3.1.35
   N(2)-acetyl-L-ornithine + L-glutamate ⇌ N-acetyl-L-glutamate(2-) + Ornithine  (cytosol)
   Genes: Paraburkholderia_fungorum_MAG_05__testmultiplegenomes.RAST.CDS.3437

7. acetylglutamate kinase (ACGK), EC 2.7.2.8
   N-acetyl-L-glutamate(2-) + ATP → N-acetyl-L-gamma-glutamyl phosphate(3-) + ADP  (cytosol)
   Genes: Paraburkholderia_fungorum_MAG_05__testmultiplegenomes.RAST.CDS.9174

8. ornithine cyclodeaminase (ORNCD), EC 4.3.1.12
   Ornithine → Ammonium + L-proline  (cytosol)
   Genes: Paraburkholderia_fungorum_MAG_05__testmultiplegenomes.RAST.CDS.6085 or Paraburkholderia_fungorum_MAG_05__testmultiplegenomes.RAST.CDS.2021 or Paraburkholderia_fungorum_MAG_05__testmultiplegenomes.RAST.CDS.1189

9. L-ProlineNADP+ 5-oxidoreductase (P5CRyr)
   NADP+ + L-proline ⇌ 1-Pyrroline-5-carboxylate + 2 H+ + NADPH  (cytosol)
   Genes: Paraburkholderia_fungorum_MAG_05__testmultiplegenomes.RAST.CDS.6252

10. L-Proline,2-oxoglutarate:oxygen oxidoreductase (4-hydroxylating) (PAOOX)
   2-Oxoglutarate + O2 + L-proline → trans-4-hydroxy-L-proline + CO2 + Succinate  (cytosol)
   Genes: Paraburkholderia_fungorum_MAG_05__testmultiplegenomes.RAST.CDS.5118 or Paraburkholderia_fungorum_MAG_05__testmultiplegenomes.RAST.CDS.3842

11. trans-4-Hydroxy-L-proline 2-epimerase (4HPROI)
   trans-4-hydroxy-L-proline ⇌ cis-4-Hydroxy-D-proline  (cytosol)
   Genes: Paraburkholderia_fungorum_MAG_05__testmultiplegenomes.RAST.CDS.7153

12. cis-4-Hydroxy-D-proline:oxygen oxidoreductase (deaminating) (4HPROOX)
   cis-4-Hydroxy-D-proline + O2 → 1-Pyrroline-4-hydroxy-2-carboxylate + Hydrogen peroxide + H+  (cytosol)
   Genes: Paraburkholderia_fungorum_MAG_05__testmultiplegenomes.RAST.CDS.7154

13. 1-Pyrroline-4-hydroxy-2-carboxylate aminohydrolase (decyclizing) (1P4H2CBXLAH)
   1-Pyrroline-4-hydroxy-2-carboxylate + H2O + H+ ⇌ 2,5-Dioxopentanoate + Ammonium  (cytosol)
   Genes: Paraburkholderia_fungorum_MAG_05__testmultiplegenomes.RAST.CDS.7152

14. L-ProlineNAD+ 5-Oxidoreductase (PRO1x), EC 1.5.1.2, 1.5.99.8
   NAD+ + L-proline → 1-Pyrroline-5-carboxylate + 2 H+ + NADH  (cytosol)
   Genes: Paraburkholderia_fungorum_MAG_05__testmultiplegenomes.RAST.CDS.6252

15. Proline Dehydrogenase (PROD2), EC 1.5.-.-, 1.5.99.8
   FAD + L-proline → 1-Pyrroline-5-carboxylate + FADH2 + H+  (cytosol)
   Genes: Paraburkholderia_fungorum_MAG_05__testmultiplegenomes.RAST.CDS.3989 or (Paraburkholderia_fungorum_MAG_05__testmultiplegenomes.RAST.CDS.6977 or Paraburkholderia_fungorum_MAG_05__testmultiplegenomes.RAST.CDS.3644)

16. allophanate hydrolase (ALPHNH), EC 3.5.1.54
   Allophanate + H2O + 3 H+ → 2 CO2 + 2 Ammonium  (cytosol)
   Genes: (Paraburkholderia_fungorum_MAG_05__testmultiplegenomes.RAST.CDS.8810 or Paraburkholderia_fungorum_MAG_05__testmultiplegenomes.RAST.CDS.3031) or (Paraburkholderia_fungorum_MAG_05__testmultiplegenomes.RAST.CDS.7100 and Paraburkholderia_fungorum_MAG_05__testmultiplegenomes.RAST.CDS.7101)

17. amidase (AMID), EC 3.5.1.4
   4-Guanidinobutanamide + H2O → 4-Guanidinobutanoate + Ammonium  (cytosol)
   Genes: Paraburkholderia_fungorum_MAG_05__testmultiplegenomes.RAST.CDS.6931 or Paraburkholderia_fungorum_MAG_05__testmultiplegenomes.RAST.CDS.7522

18. 4-Guanidinobutanoate amidinohydrolase (4GBTAH)
   4-Guanidinobutanoate + H2O ⇌ 4-Aminobutanoate + Urea  (cytosol)
   Genes: Paraburkholderia_fungorum_MAG_05__testmultiplegenomes.RAST.CDS.1313

19. urease (UREA), EC 3.5.1.5
   H2O + 2 H+ + Urea → CO2 + 2 Ammonium  (cytosol)
   Genes: ((Paraburkholderia_fungorum_MAG_05__testmultiplegenomes.RAST.CDS.1799 or Paraburkholderia_fungorum_MAG_05__testmultiplegenomes.RAST.CDS.7532) and Paraburkholderia_fungorum_MAG_05__testmultiplegenomes.RAST.CDS.1798 and (Paraburkholderia_fungorum_MAG_05__testmultiplegenomes.RAST.CDS.7530 or Paraburkholderia_fungorum_MAG_05__testmultiplegenomes.RAST.CDS.1790) and (Paraburkholderia_fungorum_MAG_05__testmultiplegenomes.RAST.CDS.7529 or Paraburkholderia_fungorum_MAG_05__testmultiplegenomes.RAST.CDS.1800)) or ((Paraburkholderia_fungorum_MAG_05__testmultiplegenomes.RAST.CDS.7528 or Paraburkholderia_fungorum_MAG_05__testmultiplegenomes.RAST.CDS.1797) and (Paraburkholderia_fungorum_MAG_05__testmultiplegenomes.RAST.CDS.1796 or Paraburkholderia_fungorum_MAG_05__testmultiplegenomes.RAST.CDS.7527) and Paraburkholderia_fungorum_MAG_05__testmultiplegenomes.RAST.CDS.1795)

20. amidase (AMID2), EC 3.5.1.11, 3.5.1.4
   H2O + 2-Phenylacetamide → Ammonium + phenylacetate  (cytosol)
   Genes: Paraburkholderia_fungorum_MAG_05__testmultiplegenomes.RAST.CDS.7522 or Paraburkholderia_fungorum_MAG_05__testmultiplegenomes.RAST.CDS.6931

21. amidase (AMID4), EC 3.5.1.4
   Acetamide + H2O → Acetate + Ammonium  (cytosol)
   Genes: Paraburkholderia_fungorum_MAG_05__testmultiplegenomes.RAST.CDS.6931 or Paraburkholderia_fungorum_MAG_05__testmultiplegenomes.RAST.CDS.7522

22. amidase (AMID5), EC 3.5.1.4
   Acrylamide + H2O → acrylate + Ammonium  (cytosol)
   Genes: Paraburkholderia_fungorum_MAG_05__testmultiplegenomes.RAST.CDS.6931 or Paraburkholderia_fungorum_MAG_05__testmultiplegenomes.RAST.CDS.7522

23. arginine decarboxylase (ARGDC), EC 4.1.1.19
   L-arginine + H+ → agmatinium(2+) + CO2  (cytosol)
   Genes: Paraburkholderia_fungorum_MAG_05__testmultiplegenomes.RAST.CDS.1293

24. agmatinase (AGMT), EC 3.5.3.11
   agmatinium(2+) + H2O → Putrescine + Urea  (cytosol)
   Genes: Paraburkholderia_fungorum_MAG_05__testmultiplegenomes.RAST.CDS.5285 or Paraburkholderia_fungorum_MAG_05__testmultiplegenomes.RAST.CDS.3365

25. Arginine succinyltransferase (AST), EC 2.3.1.109
   L-arginine + Succinyl-CoA → CoA + H+ + N2-Succinyl-L-arginine  (cytosol)
   Genes: Paraburkholderia_fungorum_MAG_05__testmultiplegenomes.RAST.CDS.1428 or Paraburkholderia_fungorum_MAG_05__testmultiplegenomes.RAST.CDS.1429

26. Succinylarginine dihydrolase (SADH), EC 3.5.3.23
   2 H2O + 2 H+ + N2-Succinyl-L-arginine → CO2 + 2 Ammonium + N2-Succinyl-L-ornithine  (cytosol)
   Genes: Paraburkholderia_fungorum_MAG_05__testmultiplegenomes.RAST.CDS.1431

27. Succinylornithine transaminase (SOTA), EC 2.6.1.81
   2-Oxoglutarate + N2-Succinyl-L-ornithine → L-glutamate + N2-Succinyl-L-glutamate 5-semialdehyde  (cytosol)
   Genes: Paraburkholderia_fungorum_MAG_05__testmultiplegenomes.RAST.CDS.1427

28. Succinylglutamic semialdehyde dehydrogenase (SGSAD), EC 1.2.1.71
   H2O + NAD+ + N2-Succinyl-L-glutamate 5-semialdehyde → 2 H+ + NADH + N2-Succinyl-L-glutamate  (cytosol)
   Genes: Paraburkholderia_fungorum_MAG_05__testmultiplegenomes.RAST.CDS.1430

29. Succinylglutamate desuccinylase (SGDS), EC 3.5.1.96
   H2O + N2-Succinyl-L-glutamate → L-glutamate + Succinate  (cytosol)
   Genes: Paraburkholderia_fungorum_MAG_05__testmultiplegenomes.RAST.CDS.1432

30. Creatinine iminohydrolase (CRTNIH)
   creatinine + H2O + H+ ⇌ N-Methylhydantoin + Ammonium  (cytosol)
   Genes: Paraburkholderia_fungorum_MAG_05__testmultiplegenomes.RAST.CDS.2477 or Paraburkholderia_fungorum_MAG_05__testmultiplegenomes.RAST.CDS.2511

31. 2-dehydro-3-deoxy-phosphogluconate aldolase (DDPGA), EC 4.1.3.16, 4.1.3.42
   4-hydroxy-2-oxoglutarate(2-) ⇌ glyoxylate + Pyruvate  (cytosol)
   Genes: Paraburkholderia_fungorum_MAG_05__testmultiplegenomes.RAST.CDS.3158 and Paraburkholderia_fungorum_MAG_05__testmultiplegenomes.RAST.CDS.3158

32. gamma-glutamyl-gamma aminobutyric acid dehydrogenase (GGGABADr), EC 1.2.1.-
   gamma-glutamyl-gamma-butyraldehyde + H2O + NADP+ ⇌ gamma-glutamyl-gamma aminobutyric acid + 2 H+ + NADPH  (cytosol)
   Genes: Paraburkholderia_fungorum_MAG_05__testmultiplegenomes.RAST.CDS.5284

33. gamma-glutamyl-gamma-aminobutyric acid hydrolase (GGGABAH), EC 3.5.1.94
   gamma-glutamyl-gamma aminobutyric acid + H2O → 4-Aminobutanoate + L-glutamate  (cytosol)
   Genes: Paraburkholderia_fungorum_MAG_05__testmultiplegenomes.RAST.CDS.5280

34. Gamma-glutamyl-gamma aminobutyric acid dehydrogenase, NAD (GGGABARr)
   gamma-glutamyl-gamma-butyraldehyde + H2O + NAD+ ⇌ gamma-glutamyl-gamma aminobutyric acid + 2 H+ + NADH  (cytosol)
   Genes: Paraburkholderia_fungorum_MAG_05__testmultiplegenomes.RAST.CDS.5284

35. methylthioadenosine nucleosidase (MTAN), EC 3.2.2.16, 3.2.2.9
   5-Methylthioadenosine + H2O → 5-Methylthio-D-ribose + Adenine  (cytosol)
   Genes: Paraburkholderia_fungorum_MAG_05__testmultiplegenomes.RAST.CDS.2298 and Paraburkholderia_fungorum_MAG_05__testmultiplegenomes.RAST.CDS.2298

36. N-Carbamoylputrescine amidase (NCPTRCA)
   H2O + 2 H+ + N-Carbamoylputrescine → CO2 + Ammonium + Putrescine  (cytosol)
   Genes: Paraburkholderia_fungorum_MAG_05__testmultiplegenomes.RAST.CDS.8861

37. Spermidine acetyltransferase (SPMDAT1), EC 2.3.1.57
   Acetyl-CoA + Spermidine → N(1)-acetylspermidinium(2+) + CoA + H+  (cytosol)
   Genes: Paraburkholderia_fungorum_MAG_05__testmultiplegenomes.RAST.CDS.4789

38. Spermidine acetyltransferase (N8) (SPMDAT2), EC 2.3.1.57, 2.6.1.29
   Acetyl-CoA + Spermidine → CoA + H+ + N(8)-acetylspermidinium(2+)  (cytosol)
   Genes: Paraburkholderia_fungorum_MAG_05__testmultiplegenomes.RAST.CDS.4789

Genes: Paraburkholderia_fungorum_MAG_05__testmultiplegenomes.RAST.CDS.7152, Paraburkholderia_fungorum_MAG_05__testmultiplegenomes.RAST.CDS.1313, Paraburkholderia_fungorum_MAG_05__testmultiplegenomes.RAST.CDS.7153, Paraburkholderia_fungorum_MAG_05__testmultiplegenomes.RAST.CDS.7154, Paraburkholderia_fungorum_MAG_05__testmultiplegenomes.RAST.CDS.9174, Paraburkholderia_fungorum_MAG_05__testmultiplegenomes.RAST.CDS.8867, Paraburkholderia_fungorum_MAG_05__testmultiplegenomes.RAST.CDS.4992, Paraburkholderia_fungorum_MAG_05__testmultiplegenomes.RAST.CDS.5285, Paraburkholderia_fungorum_MAG_05__testmultiplegenomes.RAST.CDS.3365, Paraburkholderia_fungorum_MAG_05__testmultiplegenomes.RAST.CDS.8810, Paraburkholderia_fungorum_MAG_05__testmultiplegenomes.RAST.CDS.3031, Paraburkholderia_fungorum_MAG_05__testmultiplegenomes.RAST.CDS.7100, Paraburkholderia_fungorum_MAG_05__testmultiplegenomes.RAST.CDS.7101, Paraburkholderia_fungorum_MAG_05__testmultiplegenomes.RAST.CDS.6931, Paraburkholderia_fungorum_MAG_05__testmultiplegenomes.RAST.CDS.7522, Paraburkholderia_fungorum_MAG_05__testmultiplegenomes.RAST.CDS.1293, Paraburkholderia_fungorum_MAG_05__testmultiplegenomes.RAST.CDS.1428, Paraburkholderia_fungorum_MAG_05__testmultiplegenomes.RAST.CDS.1429, Paraburkholderia_fungorum_MAG_05__testmultiplegenomes.RAST.CDS.2477, Paraburkholderia_fungorum_MAG_05__testmultiplegenomes.RAST.CDS.2511, Paraburkholderia_fungorum_MAG_05__testmultiplegenomes.RAST.CDS.3158, Paraburkholderia_fungorum_MAG_05__testmultiplegenomes.RAST.CDS.3152, Paraburkholderia_fungorum_MAG_05__testmultiplegenomes.RAST.CDS.5284, Paraburkholderia_fungorum_MAG_05__testmultiplegenomes.RAST.CDS.5280, Paraburkholderia_fungorum_MAG_05__testmultiplegenomes.RAST.CDS.3423, Paraburkholderia_fungorum_MAG_05__testmultiplegenomes.RAST.CDS.2298, Paraburkholderia_fungorum_MAG_05__testmultiplegenomes.RAST.CDS.8861, Paraburkholderia_fungorum_MAG_05__testmultiplegenomes.RAST.CDS.6085, Paraburkholderia_fungorum_MAG_05__testmultiplegenomes.RAST.CDS.2021, Paraburkholderia_fungorum_MAG_05__testmultiplegenomes.RAST.CDS.1189, Paraburkholderia_fungorum_MAG_05__testmultiplegenomes.RAST.CDS.3437, Paraburkholderia_fungorum_MAG_05__testmultiplegenomes.RAST.CDS.6252, Paraburkholderia_fungorum_MAG_05__testmultiplegenomes.RAST.CDS.5118, Paraburkholderia_fungorum_MAG_05__testmultiplegenomes.RAST.CDS.3842, Paraburkholderia_fungorum_MAG_05__testmultiplegenomes.RAST.CDS.3989, Paraburkholderia_fungorum_MAG_05__testmultiplegenomes.RAST.CDS.6977, Paraburkholderia_fungorum_MAG_05__testmultiplegenomes.RAST.CDS.3644, Paraburkholderia_fungorum_MAG_05__testmultiplegenomes.RAST.CDS.1431, Paraburkholderia_fungorum_MAG_05__testmultiplegenomes.RAST.CDS.1432, Paraburkholderia_fungorum_MAG_05__testmultiplegenomes.RAST.CDS.1430, Paraburkholderia_fungorum_MAG_05__testmultiplegenomes.RAST.CDS.1427, Paraburkholderia_fungorum_MAG_05__testmultiplegenomes.RAST.CDS.4789, Paraburkholderia_fungorum_MAG_05__testmultiplegenomes.RAST.CDS.1799, Paraburkholderia_fungorum_MAG_05__testmultiplegenomes.RAST.CDS.7532, Paraburkholderia_fungorum_MAG_05__testmultiplegenomes.RAST.CDS.1798, Paraburkholderia_fungorum_MAG_05__testmultiplegenomes.RAST.CDS.7530, Paraburkholderia_fungorum_MAG_05__testmultiplegenomes.RAST.CDS.1790, Paraburkholderia_fungorum_MAG_05__testmultiplegenomes.RAST.CDS.7529, Paraburkholderia_fungorum_MAG_05__testmultiplegenomes.RAST.CDS.1800, Paraburkholderia_fungorum_MAG_05__testmultiplegenomes.RAST.CDS.7528, Paraburkholderia_fungorum_MAG_05__testmultiplegenomes.RAST.CDS.1797, Paraburkholderia_fungorum_MAG_05__testmultiplegenomes.RAST.CDS.1796, Paraburkholderia_fungorum_MAG_05__testmultiplegenomes.RAST.CDS.7527, Paraburkholderia_fungorum_MAG_05__testmultiplegenomes.RAST.CDS.1795